One subsystem of EMBL GEMs Aestuariimicrobium kwangyangense DSM 21549, a genome-scale metabolic model of Aestuariimicrobium kwangyangense DSM 21549: 3 reactions.
The model file names no subsystems; reactions are grouped by the subsystem or pathway that their identifiers have in BiGG, VMH, KEGG or MetaCyc, so a group may be only a fragment of its pathway.

reaction | equation | compartment | EC | gene rule | PMID
Fatty acid biosynthesis (n-C12:0) | Decanoyl-ACP (n-C10:0ACP) + 3 H+ + Malonyl-[acyl-carrier protein] + 2 Nicotinamide adenine dinucleotide phosphate - reduced => Acyl carrier protein + CO2 + Dodecanoyl-ACP (n-C12:0ACP) + H2O + 2 Nicotinamide adenine dinucleotide phosphate | cytosol | - | - | -
Fatty acid biosynthesis (n-C16:1) | 2 H+ + Malonyl-[acyl-carrier protein] + Myristoyl-ACP (n-C14:0ACP) + Nicotinamide adenine dinucleotide phosphate - reduced => Acyl carrier protein + CO2 + H2O + Cis-hexadec-9-enoyl-[acyl-carrier protein] (n-C16:1) + Nicotinamide adenine dinucleotide phosphate | cytosol | - | - | -
Fatty acid biosynthesis (n-C20:0) | 3 H+ + Malonyl-[acyl-carrier protein] + 2 Nicotinamide adenine dinucleotide phosphate - reduced + Octadecanoyl-ACP (n-C18:0ACP) => Acyl carrier protein + CO2 + H2O + 2 Nicotinamide adenine dinucleotide phosphate + Eicosanoyl-ACP (n-C20:0) | cytosol | - | - | -

Subsystem: Fatty acid synthesis